L-serine biosynthesis in Priestia filamentosa

Class: Amino-acid biosynthesis. Proteins placed by automatic annotation (unreviewed entries).

Sub-pathway: L-serine from 3-phospho-D-glycerate
Step 1 of 3: phosphoglycerate dehydrogenase (EC 1.1.1.95); 2-oxoglutarate reductase (EC 1.1.1.399). Genes: BEH_10185 (A0A0H4KE89)
  (2R)-3-phosphoglycerate + NAD(+) = 3-phosphooxypyruvate + NADH + H(+) [RHEA:12641]
  (R)-2-hydroxyglutarate + NAD(+) = 2-oxoglutarate + NADH + H(+) [RHEA:49612]
Step 2 of 3: phosphoserine transaminase (EC 2.6.1.52). Genes: serC (BEH_03475, A0A1X7FH56)
  O-phospho-L-serine + 2-oxoglutarate = 3-phosphooxypyruvate + L-glutamate [RHEA:14329]
  4-(phosphooxy)-L-threonine + 2-oxoglutarate = (R)-3-hydroxy-2-oxo-4-phosphooxybutanoate + L-glutamate [RHEA:16573]
